indole glucosinolate activation (intact plant cell) in Paragemmobacter aquarius
Subsystem of Gemmobacter-aquarius (paromita98/RECONSTRUCTION-OF-GENOME-SCALE-METABOLIC-MODEL), a genome-scale metabolic model of Paragemmobacter aquarius. It holds 24 reactions.

reaction | equation | compartment | EC | gene rule | PMID
S-(2,2-dichloro-1-hydroxy)ethyl-glutathione 2,2-dichloroacetaldehyde-lyase (glutathione-forming) | S-(2,2-Dichloro-1-hydroxy)ethyl glutathione -> GSH + 2,2-Dichloroacetaldehyde | cytosol | 2.5.1.18 | - | -
glutathione gamma-glutamylaminopeptidase | H2O + GSH -> L-Glutamate + Cys-Gly | cytosol | 3.4.19.13 | - | -
(1R)-hydroxy-(2R)-glutathionyl-1,2-dihydronaphthalene glutathione-lyase (epoxide-forming) | GSH + (1R,2S)-Naphthalene epoxide <-> (1R)-Hydroxy-(2R)-glutathionyl-1,2-dihydronaphthalene | cytosol | 2.5.1.18 | - | -
(1R)-glutathionyl-(2R)-hydroxy-1,2-dihydronaphthalene glutathione-lyase (epoxide-forming) | GSH + (1S,2R)-Naphthalene epoxide <-> (1R)-Glutathionyl-(2R)-hydroxy-1,2-dihydronaphthalene | cytosol | 2.5.1.18 | - | -
(1S)-hydroxy-(2S)-glutathionyl-1,2-dihydronaphthalene glutathione-lyase (epoxide-forming) | GSH + (1S,2R)-Naphthalene epoxide <-> (1S)-Hydroxy-(2S)-glutathionyl-1,2-dihydronaphthalene | cytosol | 2.5.1.18 | - | -
1-nitro-7-hydroxy-8-glutathionyl-7,8-dihydronaphthalene glutathione-lyase (epoxide-forming) | GSH + 1-Nitronaphthalene-7,8-oxide <-> 1-Nitro-7-hydroxy-8-glutathionyl-7,8-dihydronaphthalene | cytosol | 2.5.1.18 | - | -
1-nitro-7-glutathionyl-8-hydroxy-7,8-dihydronaphthalene glutathione-lyase (epoxide-forming) | GSH + 1-Nitronaphthalene-7,8-oxide <-> 1-Nitro-7-glutathionyl-8-hydroxy-7,8-dihydronaphthalene | cytosol | 2.5.1.18 | - | -
1-nitro-5-hydroxy-6-glutathionyl-5,6-dihydronaphthalene glutathione-lyase (epoxide-forming) | GSH + 1-Nitronaphthalene-5,6-oxide <-> 1-Nitro-5-hydroxy-6-glutathionyl-5,6-dihydronaphthalene | cytosol | 2.5.1.18 | - | -
1-nitro-5-glutathionyl-6-hydroxy-5,6-dihydronaphthalene glutathione-lyase (epoxide-forming) | GSH + 1-Nitronaphthalene-5,6-oxide <-> 1-Nitro-5-glutathionyl-6-hydroxy-5,6-dihydronaphthalene | cytosol | 2.5.1.18 | - | -
3,4-dihydro-3-hydroxy-4-S-glutathionyl bromobenzene glutathione-lyase (epoxide-forming) | GSH + Bromobenzene-3,4-oxide <-> 3,4-Dihydro-3-hydroxy-4-S-glutathionyl bromobenzene | cytosol | 2.5.1.18 | - | -
2,3-dihydro-2-S-glutathionyl-3-hydroxy bromobenzene glutathione-lyase (epoxide-forming) | GSH + Bromobenzene-2,3-oxide <-> 2,3-Dihydro-2-S-glutathionyl-3-hydroxy bromobenzene | cytosol | 2.5.1.18 | - | -
4,5-dihydro-4-hydroxy-5-S-glutathionyl-benzo[a]pyrene glutathione-lyase (epoxide-forming) | GSH + Benzo[a]pyrene-4,5-oxide <-> 4,5-Dihydro-4-hydroxy-5-S-glutathionyl-benzo[a]pyrene | cytosol | 2.5.1.18 | - | -
7,8-dihydro-7-hydroxy-8-S-glutathionyl-benzo[a]pyrene hydrolase | GSH + Benzo[a]pyrene-7,8-diol <-> H2O + 7,8-Dihydro-7-hydroxy-8-S-glutathionyl-benzo[a]pyrene | cytosol | 2.5.1.18 | - | -
7,8-dihydro-7-hydroxy-8-S-glutathionyl-benzo[a]pyrene hydrolase | GSH + Benzo[a]pyrene-cis-7,8-dihydrodiol <-> H2O + 7,8-Dihydro-7-hydroxy-8-S-glutathionyl-benzo[a]pyrene | cytosol | 2.5.1.18 | - | -
1,1-dichloroethylene-epoxide:glutathione S-(chloroepoxyethyl)transferase [2-(S-glutathionyl)acetyl-chloride-forming] | GSH + 2,2-Dichlorooxirane <-> H+ + Cl- + 2-(S-Glutathionyl)acetyl chloride | cytosol | 2.5.1.18 | - | -
chloroacetyl-chloride:glutathione S-chloroacetyltransferase | GSH + Chloroacetyl chloride <-> H+ + Cl- + S-(2-Chloroacetyl)glutathione | cytosol | 2.5.1.18 | - | -
trichloroethene:glutathione S-(1,2-dichlorovinyl)transferase | GSH + TCE <-> H+ + Cl- + DCVG | cytosol | 2.5.1.18 | - | -
2-(S-glutathionyl)acetyl-chloride:glutathione 2-(S-glutathionyl)acetyltransferase | GSH + 2-(S-Glutathionyl)acetyl chloride <-> H+ + Cl- + 2-(S-Glutathionyl)acetyl glutathione | cytosol | 2.5.1.18 | - | -
1,2-dibromoethane:glutathione ethylenetransferase (episulfonium-forming) | GSH + 1,2-Dibromoethane <-> H+ + 2 HBr + Glutathione episulfonium ion | cytosol | 2.5.1.18 | - | -
2-bromoacetaldehyde:glutathione S-(formylmethyl)transferase | GSH + 2-Bromoacetaldehyde <-> H+ + HBr + S-(Formylmethyl)glutathione | cytosol | 2.5.1.18 | - | -
RX:glutathione R-transferase | GSH + RX <-> H+ + HX + R-S-Glutathione | cytosol | 2.5.1.18 | - | -
R-nitrile:glutathione R-transferase | GSH + R-CN <-> H+ + HCN + R-S-Glutathione | cytosol | 2.5.1.18 | - | -
4-glutathionyl cyclophosphamide hydrolase | GSH + Aldophosphamide -> H2O + 4-Glutathionyl cyclophosphamide | cytosol | 2.5.1.18 | - | -
glutathione-S-transferase | GSH + 2,3-Epoxyaflatoxin B1 <-> Aflatoxin B1exo-8,9-epoxide-GSH | cytosol | 2.5.1.18 | - | -